reactive oxygen species degradation

Organism: Dokdonia sp. MED134
Source: GCF_000152925Cyc (gene list; steps from MetaCyc) (computationally predicted pathway/genome database)

Identifier: DETOX1-PWY-1
Synonyms: removal of superoxide radicals
Pathway class: Reactive Oxygen Species Degradation
Sub-pathways: superoxide radicals degradation
Expected taxonomic range: Bacteria; Archaea; Eukaryota
Key reactions: glutathione peroxidase

Reaction steps:
[superoxide radicals degradation]
1. 2 superoxide + 2 H+ => hydrogen peroxide + dioxygen (EC 1.15.1.1; SUPEROX-DISMUT-RXN; location: periplasm (sensu Gram-negative Bacteria), cytosol)
2. 2 hydrogen peroxide => 2 H2O + dioxygen (EC 1.11.1.6, 1.11.1.21; CATAL-RXN; location: periplasm (sensu Gram-negative Bacteria), cytosol)
3. hydrogen peroxide + Fe2+ => hydroxyl radical + OH- + Fe3+ (RXN-12540; spontaneous)
   follows step 1
4. 2 glutathione + hydrogen peroxide => glutathione disulfide + 2 H2O (EC 1.11.1.9; GLUTATHIONE-PEROXIDASE-RXN)
   follows step 1

Genes (2): MED134_RS08980, MED134_RS08125
